# Naphthalene degradation - Rhizobium leguminosarum bv. trifolii CB782
KEGG pathway rlu00626
Organism: Rhizobium leguminosarum bv. trifolii CB782 (Prokaryotes > Bacteria > Alphaproteobacteria > Rhizobium)
Genes are placed on KEGG's reference pathway by orthology. The organism may not use every step.
Class: Metabolism > Xenobiotics biodegradation and metabolism

## Reactions
* 1-Hydroxymethylnaphthalene => 1-Naphthaldehyde. 1-Hydroxymethylnaphthalene + NAD+ <=> 1-Naphthaldehyde + NADH + H+ (R06917, EC 1.1.1.1). Catalysed by alcohol dehydrogenase: RLEG12_15485; S-(hydroxymethyl)glutathione dehydrogenase / alcohol dehydrogenase: RLEG12_10930, RLEG12_20685.
* (2-Naphthyl)methanol => 2-Naphthaldehyde. (2-Naphthyl)methanol + NAD+ <=> 2-Naphthaldehyde + NADH + H+ (R06927, EC 1.1.1.1). Catalysed by alcohol dehydrogenase: RLEG12_15485; S-(hydroxymethyl)glutathione dehydrogenase / alcohol dehydrogenase: RLEG12_10930, RLEG12_20685.
